Organism: Lentzea fradiae. Proteins placed by automatic annotation (unreviewed entries).

Other members. Genes: SAMN05216553_12347 (A0A1G8CQ57)

Pathway: L-arabinan degradation (glycan metabolism) in Lentzea fradiae.
